Organism: Asparagus officinalis
Source: MapMan bin assignment (PLAZA 5.0)

Genes assigned to this bin (1):
- evm.TU.AsparagusV1_05.2605.V1.1

MapMan bin: Protein homeostasis > proteolysis > cysteine-type peptidase activities > C2-class calcium-activated protease (Phytocalpain)
Identifier: 19.4.1.2
Parent bin: Protein homeostasis > proteolysis > cysteine-type peptidase activities
